alpha-Linolenic acid metabolism in Xanthomonas axonopodis Xac29-1
Subsystem of Path2Models BMID000000142062, a genome-scale metabolic model of Xanthomonas axonopodis Xac29-1. It holds 2 reactions and 1 gene.
The model assigns no subsystems; reactions are grouped by the KEGG pathway of their KEGG reaction, so a group may be only a fragment of its pathway. Arrows are two-way because the pipeline did not curate directions.

1. R07859, EC 3.1.1.4
   alpha-linolenate + 1-acylglycerophosphocholine ⇌ a 1,2-diacyl-sn-glycero-3-phosphocholine + H2O  (intracellular)
   Genes: XAC29_07380

2. R07860, EC 3.1.1.32
   2-acylglycerophosphocholine + alpha-linolenate ⇌ a 1,2-diacyl-sn-glycero-3-phosphocholine + H2O  (intracellular)
   Genes: XAC29_07380